# Protein modification > glycosylation > N-linked glycosylation > dolichol-phosphate biosynthesis

Organism: Brachypodium distachyon
Source: MapMan bin assignment (PLAZA 5.0)

Protein modification > glycosylation > N-linked glycosylation > dolichol-phosphate biosynthesis > polyprenol reductase (PPRD) (1):
- LOC100834872 (polyprenol reductase 1)

Protein modification > glycosylation > N-linked glycosylation > dolichol-phosphate biosynthesis > dehydro-dolichyl diphosphate synthase (DPS) (1):
LOC100830201

Protein modification > glycosylation > N-linked glycosylation > dolichol-phosphate biosynthesis > cis-prenyltransferase (LEW1) (2):
LOC100834321, LOC100835975

Protein modification > glycosylation > N-linked glycosylation > dolichol-phosphate biosynthesis > dolichol kinase (DOK) (2):
- Bradi1g59565
- LOC100821329 (dolichol kinase EVAN)

Identifier: 18.1.1.1
Parent bin: Protein modification > glycosylation > N-linked glycosylation
Child terms with annotated genes: Protein modification > glycosylation > N-linked glycosylation > dolichol-phosphate biosynthesis > polyprenol reductase (PPRD) (1); Protein modification > glycosylation > N-linked glycosylation > dolichol-phosphate biosynthesis > dehydro-dolichyl diphosphate synthase (DPS) (1); Protein modification > glycosylation > N-linked glycosylation > dolichol-phosphate biosynthesis > cis-prenyltransferase (LEW1) (2); Protein modification > glycosylation > N-linked glycosylation > dolichol-phosphate biosynthesis > dolichol kinase (DOK) (2)
